57171.3 (emmamglass/ProbioticsAndWomensHealth): Pyrimidine metabolism
Organism: Corynebacterium mucifaciens
60 reactions and 46 genes.
The model file names no subsystems; reactions are grouped by the subsystem or pathway that their identifiers have in BiGG, VMH, KEGG or MetaCyc, so a group may be only a fragment of its pathway.
The model names genes by KEGG entries, such as cuv:CUREI_08850. These are probably homologs, not this organism's own genes.

1. ATP:UDP phosphotransferase, EC 2.7.4.6
   UDP + ATP <-> UTP + ADP  (cytosol)
   Genes: cuv:CUREI_08850

2. UTP:cytidine 5'-phosphotransferase, EC 2.7.1.48
   UTP + Cytidine <-> UDP + CMP + H+  (cytosol)
   Genes: dva:DAD186_15460

3. UTP:uridine 5'-phosphotransferase, EC 2.7.1.48
   UTP + Uridine <-> UDP + H+ + UMP  (cytosol)
   Genes: dva:DAD186_15460

4. Rxnqt-4150, EC 3.1.3.5
   H2O + UMP -> Uridine + Phosphate  (cytosol)
   Genes: cgv:CGLAU_04685 or bana:BARAN1_0251 or kpl:KPaMU14_01875 or cuv:CUREI_06715 or moo:BWL13_02551 or ibu:IB211_02952c or bln:Blon_2163

5. Cytidine Deaminase, EC 3.5.4.5
   H2O + H+ + Cytidine <-> NH3 + Uridine  (cytosol)
   Genes: dau:Daud_2046

6. ITP:uridine 5'-phosphotransferase, EC 2.7.1.48
   ITP + Uridine <-> H+ + IDP + UMP  (cytosol)
   Genes: dva:DAD186_15460

7. ITP:cytidine 5'-phosphotransferase, EC 2.7.1.48
   ITP + Cytidine <-> CMP + H+ + IDP  (cytosol)
   Genes: dva:DAD186_15460

8. dUTP:uridine 5'-phosphotransferase, EC 2.7.1.48
   Uridine + dUTP <-> H+ + UMP + dUDP  (cytosol)
   Genes: dva:DAD186_15460

9. dGTP:uridine 5'-phosphotransferase, EC 2.7.1.48
   dGTP + Uridine <-> H+ + UMP + dGDP  (cytosol)
   Genes: dva:DAD186_15460

10. GTP:uridine 5'-phosphotransferase, EC 2.7.1.48
   GTP + Uridine <-> GDP + H+ + UMP  (cytosol)
   Genes: dva:DAD186_15460

11. dCTP:uridine 5'-phosphotransferase, EC 2.7.1.48
   Uridine + dCTP <-> H+ + UMP + dCDP  (cytosol)
   Genes: dva:DAD186_15460

12. dTTP:uridine 5'-phosphotransferase, EC 2.7.1.48
   Uridine + TTP <-> H+ + UMP + dTDP  (cytosol)
   Genes: dva:DAD186_15460

13. ATP:uridine 5'-phosphotransferase, EC 2.7.1.48
   ATP + Uridine <-> ADP + H+ + UMP  (cytosol)
   Genes: dva:DAD186_15460

14. dATP:uridine 5'-phosphotransferase, EC 2.7.1.48
   dATP + Uridine <-> H+ + UMP + dADP  (cytosol)
   Genes: dva:DAD186_15460

15. Ump Kinase, EC 2.7.4.14, 2.7.4.22, 2.7.4.4
   ATP + H+ + UMP <-> ADP + UDP  (cytosol)
   Genes: cuv:CUREI_07495 or cuv:CUREI_05880

16. dATP:cytidine 5'-phosphotransferase, EC 2.7.1.48
   dATP + Cytidine <-> CMP + H+ + dADP  (cytosol)
   Genes: dva:DAD186_15460

17. Dtdp Phosphotransferase, EC 2.7.4.6
   dTDP + ATP <-> TTP + ADP  (cytosol)
   Genes: cuv:CUREI_08850

18. dTTP:cytidine 5'-phosphotransferase, EC 2.7.1.48
   TTP + Cytidine <-> CMP + H+ + dTDP  (cytosol)
   Genes: dva:DAD186_15460

19. Thymidylate Kinase, EC 2.7.4.12, 2.7.4.13, 2.7.4.9
   ATP + H+ + dTMP <-> ADP + dTDP  (cytosol)
   Genes: cuv:CUREI_02430

20. Dcdp Phosphotransferase, EC 2.7.4.6
   dCDP + ATP <-> dCTP + ADP  (cytosol)
   Genes: cuv:CUREI_08850

21. dCTP:cytidine 5'-phosphotransferase, EC 2.7.1.48
   dCTP + Cytidine <-> CMP + H+ + dCDP  (cytosol)
   Genes: dva:DAD186_15460

22. 2'-Deoxycytidine diphosphate:oxidized-thioredoxin 2'-oxidoreductase, EC 1.17.4.1
   CDP + trdrd <-> H2O + dCDP + trdox  (cytosol)
   Genes: cuv:CUREI_09210 or cuv:CUREI_09220 or jpo:G7058_09485

23. Cytidylate Kinase, EC 2.7.4.14, 2.7.4.25
   ATP + H+ + dCMP <-> ADP + dCDP  (cytosol)
   Genes: cuv:CUREI_05880

24. Thioredoxin Reductase (Nadph), EC 1.6.4.5, 1.8.1.9
   NADPH + H+ + trdox <-> NADP + trdrd  (cytosol)
   Genes: rop:ROP_71870 or mkn:MKAN_00030 or cuv:CUREI_11370 or ctm:Cabther_A1721 or goc:CXX93_12790 or nad:NCTC11293_04798 or tmar:MARIT_0467

25. 2'-Deoxyuridine 5'-diphosphate:oxidized-thioredoxin, EC 1.17.4.1
   UDP + trdrd <-> H2O + dUDP + trdox  (cytosol)
   Genes: cuv:CUREI_09210 or cuv:CUREI_09220 or jpo:G7058_09485

26. Dudp Phosphotransferase, EC 2.7.4.6
   dUDP + ATP <-> dUTP + ADP  (cytosol)
   Genes: cuv:CUREI_08850

27. dUTP:cytidine 5'-phosphotransferase, EC 2.7.1.48
   dUTP + Cytidine <-> CMP + H+ + dUDP  (cytosol)
   Genes: dva:DAD186_15460

28. ATP:dUMP phosphotransferase, EC 2.7.4.4, 2.7.4.9
   ATP + H+ + dUMP <-> ADP + dUDP  (cytosol)
   Genes: cuv:CUREI_02430

29. Dutp Pyrophosphatase, EC 3.6.1.19, 3.6.1.23
   H2O + dUTP -> PPi + 2 H+ + dUMP  (cytosol)
   Genes: cuv:CUREI_09150 or cst:CLOST_0588 or cuv:CUREI_06950 or cuv:CUREI_08495

30. 5'-Nucleotidase (Dump), EC 3.1.3.5
   dUMP + H2O -> Deoxyuridine + Phosphate  (cytosol)
   Genes: cgv:CGLAU_04685 or bana:BARAN1_0251 or kpl:KPaMU14_01875 or cuv:CUREI_06715 or moo:BWL13_02551 or ibu:IB211_02952c or bln:Blon_2163

31. Deoxycytidine aminohydrolase, EC 3.5.4.14, 3.5.4.5
   H2O + H+ + Deoxycytidine <-> NH3 + Deoxyuridine  (cytosol)
   Genes: dau:Daud_2046

32. 5,10-Methylenetetrahydrofolate,Nadph:Dump C-Methyltransferase, EC 2.1.1.148
   5-10-Methylenetetrahydrofolate + dUMP + FADH2 <-> FAD + Tetrahydrofolate + dTMP  (cytosol)
   Genes: cii:CIMIT_07480

33. 5'-nucleotidase (dTMP), EC 3.1.3.35, 3.1.3.5
   dTMP + H2O -> Thymidine + Phosphate  (cytosol)
   Genes: cgv:CGLAU_04685 or bana:BARAN1_0251 or kpl:KPaMU14_01875 or cuv:CUREI_06715 or moo:BWL13_02551 or ibu:IB211_02952c or bln:Blon_2163

34. 5,10-Methylenetetrahydrofolate:dUMP C-methyltransferase, EC 2.1.1.45
   5-10-Methylenetetrahydrofolate + dUMP -> dTMP + Dihydrofolate  (cytosol)
   Genes: cuv:CUREI_03595

35. Dctp Deaminase, EC 3.5.4.13
   H2O + H+ + dCTP <-> NH3 + dUTP  (cytosol)
   Genes: cuv:CUREI_10280

36. dGTP:cytidine 5'-phosphotransferase, EC 2.7.1.48
   dGTP + Cytidine <-> CMP + H+ + dGDP  (cytosol)
   Genes: dva:DAD186_15460

37. CTP aminohydrolase, EC 3.5.4.13
   H2O + CTP + H+ <-> NH3 + UTP  (cytosol)
   Genes: cuv:CUREI_10280

38. Atp:2'-Deoxy-5-Hydroxymethylcytidine-5'-Diphosphate Phosphotransferase, EC 2.7.4.6
   2'-Deoxy-5-hydroxymethylcytidine-5'-diphosphate + ATP <-> 2'-Deoxy-5-hydroxymethylcytidine-5'-triphosphate + ADP  (cytosol)
   Genes: cuv:CUREI_08850

39. ODCase, EC 4.1.1.23
   Orotidylic acid + H+ -> CO2 + UMP  (cytosol)
   Genes: cuv:CUREI_06560

40. P1,P4-Bis(5'-Uridyl)-Tetraphosphate Uridylohydrolase, EC 3.6.1.17
   UppppU + H2O -> UTP + H+ + UMP  (cytosol)
   Genes: tth:TT_C1859 or rch:RUM_04020

41. 5'-Nucleotidase (Dcmp), EC 3.1.3.-, 3.1.3.5
   dCMP + H2O -> Deoxycytidine + Phosphate  (cytosol)
   Genes: cgv:CGLAU_04685 or bana:BARAN1_0251 or kpl:KPaMU14_01875 or cuv:CUREI_06715 or moo:BWL13_02551 or ibu:IB211_02952c or bln:Blon_2163

42. Cytidine-5'-Monophosphate Phosphohydrolase, EC 3.1.3.5, 3.1.3.91
   CMP + H2O -> Cytidine + Phosphate  (cytosol)
   Genes: cgv:CGLAU_04685 or bana:BARAN1_0251 or kpl:KPaMU14_01875 or cuv:CUREI_06715 or moo:BWL13_02551 or ibu:IB211_02952c or bln:Blon_2163

43. ATP:cytidine 5'-phosphotransferase, EC 2.7.1.-, 2.7.1.213, 2.7.1.48
   ATP + Cytidine <-> ADP + CMP + H+  (cytosol)
   Genes: dva:DAD186_15460

44. GTP:cytidine 5'-phosphotransferase, EC 2.7.1.-, 2.7.1.48
   GTP + Cytidine <-> GDP + CMP + H+  (cytosol)
   Genes: dva:DAD186_15460

45. OPRT, EC 2.4.2.10
   PPi + H+ + Orotidylic acid <-> PRPP + Orotate  (cytosol)
   Genes: cuv:CUREI_10060

46. UMP diphosphorylase, EC 2.4.2.9
   Uracil + PRPP -> PPi + H+ + UMP  (cytosol)
   Genes: cuv:CUREI_02205 or cuv:CUREI_06585

47. (S)-dihydroorotate:quinone oxidoreductase, EC 1.3.5.2
   S-Dihydroorotate + Chinone <-> Orotate + Quinol  (cytosol)
   Genes: cuv:CUREI_06200

48. 3-Hydroxypropionate:Nadp+ Oxidoreductase, EC 1.1.1.-, 1.1.1.298
   Hydracrylic acid + NADP <-> 3-Oxopropanoate + NADPH + H+  (cytosol)
   Genes: gau:GAU_0911 or ada:A5CPEGH6_14920

49. 5-Methylcytosine aminohydrolase, EC 3.5.4.1
   5-Methylcytosine + H2O + H+ <-> Thymine + NH3  (cytosol)
   Genes: sfa:Sfla_2548

50. Cytidine-5'-Monophosphate Phosphoribohydrolase, EC 3.2.2.10
   H2O + CMP <-> Cytosine + alpha-D-Ribose 5-phosphate  (cytosol)
   Genes: kim:G3T16_07930

51. Cytosine aminohydrolase, EC 3.5.4.1
   Cytosine + H2O + H+ -> NH3 + Uracil  (cytosol)
   Genes: sfa:Sfla_2548

52. CARBPSYN-RXN, EC 6.3.5.5
   H2O + 2 ATP + L-Glutamine + H2CO3 -> 2 ADP + Phosphate + L-Glutamate + 2 H+ + Carbamoylphosphate  (cytosol)
   Genes: cuv:CUREI_06565 or haxi:HAALTHF_04080n or cuv:CUREI_06570

53. ASPCARBTRANS-RXN, EC 2.1.3.2
   Carbamoylphosphate + L-Aspartate -> Phosphate + H+ + N-Carbamoyl-L-aspartate  (cytosol)
   Genes: cuv:CUREI_06580

54. Dihydroorotase, EC 3.5.2.3
   N-Carbamoyl-L-aspartate + H+ <-> H2O + S-Dihydroorotate  (cytosol)
   Genes: cuv:CUREI_06575

55. Cytidylate Kinase, EC 2.7.4.14, 2.7.4.25
   ATP + CMP + H+ <-> ADP + CDP  (cytosol)
   Genes: cuv:CUREI_05880

56. ATP:CDP phosphotransferase, EC 2.7.4.6
   CDP + ATP <-> CTP + ADP  (cytosol)
   Genes: cuv:CUREI_08850

57. 2',3'-Cyclic UMP 3'-nucleotidohydrolase, EC 3.1.4.16
   2',3'-Cyclic UMP + H2O <-> 3'-UMP + H+  (cytosol)
   Genes: ibu:IB211_02952c

58. 3'-nucleotidase (3'-UMP), EC 3.1.3.6
   H2O + 3'-UMP -> Phosphate + Uridine  (cytosol)
   Genes: ibu:IB211_02952c

59. 2',3'-Cyclic CMP 3'-nucleotidohydrolase, EC 3.1.4.16
   2',3'-Cyclic CMP + H2O <-> 3'-CMP + H+  (cytosol)
   Genes: ibu:IB211_02952c

60. 3'-nucleotidase (3'-cMP), EC 3.1.3.6
   H2O + 3'-CMP -> Phosphate + Cytidine  (cytosol)
   Genes: ibu:IB211_02952c